Transferases: transferring one-carbon groups (EC 2.1) in the metabolic network rhea_CANAL of Candida albicans (strain SC5314 / ATCC MYA-2876) (Yeast)

- 5-methyltetrahydropteroyltriglutamate--homocysteine S-methyltransferase: tetrahydropteroyltri-L-glutamate + L-methionine <=> L-homocysteine + 5-methyltetrahydropteroyltri-L-glutamate [generic compartment 1]. Genes: MET6. EC 2.1.1.14
- phosphatidylethanolamine N-methyltransferase: S-adenosyl-L-homocysteine + a 1,2-diacyl-sn-glycero-3-phospho-N-methylethanolamine <=> a 1,2-diacyl-sn-glycero-3-phosphoethanolamine + S-adenosyl-L-methionine [generic compartment 1]. Genes: CHO2. EC 2.1.1.17
- methylated-DNA--[protein]-cysteine S-methyltransferase: L-cysteinyl-[protein] + a 6-O-methyl-2'-deoxyguanosine in DNA <=> S-methyl-L-cysteinyl-[protein] + a 2'-deoxyguanosine in DNA [generic compartment 1]. Genes: CAALFM_C407010CA. EC 2.1.1.63
- tRNA (guanine(37)-N(1))-methyltransferase: guanosine(37) in tRNA + S-adenosyl-L-methionine <=> N(1)-methylguanosine(37) in tRNA + S-adenosyl-L-homocysteine [generic compartment 1]. Genes: CAALFM_C403730CA. EC 2.1.1.228
- tRNA(Phe) [7-(3-amino-3-carboxypropyl)wyosine(37)-O]-methyltransferase: 7-[(3S)-3-amino-3-carboxypropyl]wyosine(37) in tRNA(Phe) + S-adenosyl-L-methionine <=> 7-[(3S)-(3-amino-3-methoxycarbonyl)propyl]wyosine(37) in tRNA(Phe) + S-adenosyl-L-homocysteine [generic compartment 1]. Genes: CAALFM_C101150CA. EC 2.1.1.290
- diphthine methyl ester synthase: diphthine methyl ester-[translation elongation factor 2] + 4 S-adenosyl-L-homocysteine <=> 2-[(3S)-amino-3-carboxypropyl]-L-histidyl-[translation elongation factor 2] + 4 S-adenosyl-L-methionine [generic compartment 1]. Genes: CAALFM_C503640WA or CAALFM_C503700CA. EC 2.1.1.314
- tRNA (guanine(46)-N(7))-methyltransferase: N(7)-methylguanosine(46) in tRNA + S-adenosyl-L-homocysteine <=> guanosine(46) in tRNA + S-adenosyl-L-methionine [generic compartment 1]. Genes: CAALFM_C404810CA. EC 2.1.1.33
- tRNA (adenine(58)-N(1))-methyltransferase: adenosine(58) in tRNA + S-adenosyl-L-methionine <=> N(1)-methyladenosine(58) in tRNA + S-adenosyl-L-homocysteine [generic compartment 1]. Genes: CAALFM_CR08940WA. EC 2.1.1.220
- tRNA (guanine(9)-N(1))-methyltransferase: guanosine(9) in tRNA + S-adenosyl-L-methionine <=> N(1)-methylguanosine(9) in tRNA + S-adenosyl-L-homocysteine [generic compartment 1]. Genes: CAALFM_C206480WA. EC 2.1.1.221
- [phosphatase 2A protein]-leucine-carboxy methyltransferase: [phosphatase 2A protein]-C-terminal L-leucine + S-adenosyl-L-methionine <=> [phosphatase 2A protein]-C-terminal L-leucine methyl ester + S-adenosyl-L-homocysteine [generic compartment 1]. Genes: CAALFM_CR08170CA. EC 2.1.1.233
- methylated-DNA--[protein]-cysteine S-methyltransferase: L-cysteinyl-[protein] + a 4-O-methyl-thymidine in DNA <=> S-methyl-L-cysteinyl-[protein] + a thymidine in DNA [generic compartment 1]. Genes: CAALFM_C407010CA. EC 2.1.1.63
- [histone H3]-lysine(4) N-trimethyltransferase: N(6),N(6),N(6)-trimethyl-L-lysyl(4)-[histone H3] + 3 S-adenosyl-L-homocysteine <=> L-lysyl(4)-[histone H3] + 3 S-adenosyl-L-methionine [generic compartment 1]. Genes: SET1. EC 2.1.1.354
- [histone H3]-lysine(36) N-trimethyltransferase: N(6),N(6),N(6)-trimethyl-L-lysyl(36)-[histone H3] + 3 S-adenosyl-L-homocysteine <=> L-lysyl(36)-[histone H3] + 3 S-adenosyl-L-methionine [generic compartment 1]. Genes: SET2. EC 2.1.1.359
- [histone H3]-lysine(79) N-trimethyltransferase: L-lysyl(79)-[histone H3] + 3 S-adenosyl-L-methionine <=> N(6),N(6),N(6)-trimethyl-L-lysyl(79)-[histone H3] + 3 S-adenosyl-L-homocysteine [generic compartment 1]. Genes: DOT1. EC 2.1.1.360
- glycine hydroxymethyltransferase: (6S)-5,6,7,8-tetrahydrofolate + L-serine <=> (6R)-5,10-methylene-5,6,7,8-tetrahydrofolate + glycine + H2O [generic compartment 1]. Genes: SHM2. EC 2.1.2.1
- thymidylate synthase: (6R)-5,10-methylene-5,6,7,8-tetrahydrofolate + dUMP <=> dTMP + 7,8-dihydrofolate [generic compartment 1]. Genes: CDC21. EC 2.1.1.45
- mRNA (guanine-N(7))-methyltransferase: S-adenosyl-L-homocysteine + a 5'-end (N(7)-methyl 5'-triphosphoguanosine)-ribonucleoside in mRNA <=> a 5'-end (5'-triphosphoguanosine)-ribonucleoside in mRNA + S-adenosyl-L-methionine [generic compartment 1]. Genes: ABD1. EC 2.1.1.56
- sphingolipid C(9)-methyltransferase: S-adenosyl-L-homocysteine + a 9-methyl-(4E,8E)-sphinga-4,8-dienine ceramide <=> S-adenosyl-L-methionine + a (4E,8E)-4-sphinga-4,8-dienine ceramide [generic compartment 1]. Genes: MTS1. EC 2.1.1.317
- sterol 24-C-methyltransferase: S-adenosyl-L-homocysteine + H(+) + fecosterol <=> S-adenosyl-L-methionine + zymosterol [generic compartment 1]. Genes: ERG6. EC 2.1.1.41
